A KEGG organism pathway
Organism: Apis cerana (Asiatic honeybee) (Eukaryotes > Animals > Insects > Hymenoptera)
Derived from the reference map by orthology, which does not show that the pathway is active here.

[Reactions]
Morphine (BAN) => Morphine-3-glucuronide. Morphine + UDP-glucuronate <=> Morphine-3-glucuronide + UDP (R08262, EC 2.4.1.17). Catalysed by glucuronosyltransferase: 108001852, 108001967, 108002185, 107995442, 107997717, 107997718, 107997719, 107998322, 108000060, 107996144.
Morphine (BAN) => Morphine-6-glucuronide. Morphine + UDP-glucuronate <=> Morphine-6-glucuronide + UDP (R08263, EC 2.4.1.17). Catalysed by glucuronosyltransferase: 108001852, 108001967, 108002185, 107995442, 107997717, 107997718, 107997719, 107998322, 108000060, 107996144.
Codeine (USP) => Codeine-6-glucuronide. UDP-glucuronate + Codeine <=> UDP + Codeine-6-glucuronide (R08261, EC 2.4.1.17). Catalysed by glucuronosyltransferase: 108001852, 108001967, 108002185, 107995442, 107997717, 107997718, 107997719, 107998322, 108000060, 107996144.
Aldophosphamide => 4-Glutathionyl cyclophosphamide. Aldophosphamide + Glutathione <=> 4-Glutathionyl cyclophosphamide + H2O (R08280, EC 2.5.1.18). Catalysed by glutathione S-transferase: 108002764, gfzf (108003372), 114577014, GstD1 (107997421), 107997424, 108002170, 108002517; prostaglandin-H2 D-isomerase / glutathione transferase: 107995433, GstS1 (107995430), GstS4 (108000191).
Aldophosphamide => Alcophosphamide. Aldophosphamide + NADH + H+ <=> Alcophosphamide + NAD+ (R08281, EC 1.1.1.1). Catalysed by S-(hydroxymethyl)glutathione dehydrogenase / alcohol dehydrogenase: Fdh (108003562).
Aldophosphamide => Carboxyphosphamide. Aldophosphamide + NAD+ + H2O <=> Carboxyphosphamide + NADH + H+ (R08282, EC 1.2.1.5). Catalysed by aldehyde dehydrogenase (NAD(P)+): Aldh-III (107997510).
Aldophosphamide => Carboxyphosphamide. Aldophosphamide + NADP+ + H2O <=> Carboxyphosphamide + NADPH + H+ (R08283, EC 1.2.1.5). Catalysed by aldehyde dehydrogenase (NAD(P)+): Aldh-III.
2-Phenyl-1,3-propanediol monocarbamate => 3-Carbamoyl-2-phenylpropionaldehyde. 2-Phenyl-1,3-propanediol monocarbamate + NAD+ <=> 3-Carbamoyl-2-phenylpropionaldehyde + NADH + H+ (R08306, EC 1.1.1.1). Catalysed by S-(hydroxymethyl)glutathione dehydrogenase / alcohol dehydrogenase: Fdh.
3-Carbamoyl-2-phenylpropionaldehyde => 3-Carbamoyl-2-phenylpropionic acid. 3-Carbamoyl-2-phenylpropionaldehyde + NAD+ + H2O <=> 3-Carbamoyl-2-phenylpropionic acid + NADH + H+ (R08307, EC 1.2.1.5). Catalysed by aldehyde dehydrogenase (NAD(P)+): Aldh-III.
4-Hydroxy-5-phenyltetrahydro-1,3-oxazin-2-one => 5-Phenyl-1,3-oxazinane-2,4-dione. 4-Hydroxy-5-phenyltetrahydro-1,3-oxazin-2-one + NAD+ <=> 5-Phenyl-1,3-oxazinane-2,4-dione + NADH + H+ (R08310, EC 1.1.1.1). Catalysed by S-(hydroxymethyl)glutathione dehydrogenase / alcohol dehydrogenase: Fdh.
Didemethylcitalopram => Citalopram aldehyde. Didemethylcitalopram + H2O + Oxygen <=> Citalopram aldehyde + Ammonia + Hydrogen peroxide (R08348, EC 1.4.3.4). Catalysed by monoamine oxidase: 107999746.
Demethylcitalopram => Citalopram aldehyde. Demethylcitalopram + Oxygen + H2O <=> Citalopram aldehyde + Methylamine + Hydrogen peroxide (R08347, EC 1.4.3.4). Catalysed by monoamine oxidase: 107999746.
Citalopram (USP/INN) => Citalopram aldehyde. Citalopram + Oxygen + H2O <=> Citalopram aldehyde + Dimethylamine + Hydrogen peroxide (R08346, EC 1.4.3.4). Catalysed by monoamine oxidase: 107999746.

The pathway described above: Drug metabolism - cytochrome P450 - Apis cerana (Asiatic honeybee)
KEGG pathway acer00982
Class: Metabolism > Xenobiotics biodegradation and metabolism
